Organism: Gossypium hirsutum. Proteins placed by automatic annotation (unreviewed entries).

Sub-pathway: acetoacetate from (S)-3-hydroxy-3-methylglutaryl-CoA
Step 1 of 1: hydroxymethylglutaryl-CoA lyase (EC 4.1.3.4). Genes: LOC107925923 (A0A1U8LFL0), LOC107942773 (A0A1U8MYV2), LOC107954312 (A0A1U8P4S3)
  (3S)-3-hydroxy-3-methylglutaryl-CoA = acetoacetate + acetyl-CoA [RHEA:24404]

Pathway: (S)-3-hydroxy-3-methylglutaryl-CoA degradation (metabolic intermediate metabolism) in Gossypium hirsutum.
